A KEGG organism pathway
Organism: Microbacterium wangchenii (Prokaryotes > Bacteria > Actinomycetota > Microbacterium)
Derived from the reference map by orthology, which does not show that the pathway is active here.

Reactions:
* 5-Aminopentanoate <=> 5-Oxopentanoate. 5-Aminopentanoate + 2-Oxoglutarate <=> 5-Oxopentanoate + L-Glutamate (R02274, EC 2.6.1.48). Catalysed by 4-aminobutyrate aminotransferase / (S)-3-amino-2-methylpropionate transaminase / 5-aminovalerate transaminase: gabT (E4K62_14235).
* 5-Oxopentanoate <=> Glutarate. 5-Oxopentanoate + NAD+ + H2O <=> Glutarate + NADH + H+ (R02401, EC 1.2.1.20). Catalysed by succinate-semialdehyde dehydrogenase / glutarate-semialdehyde dehydrogenase: E4K62_04380, E4K62_14215.
* (S)-2-Hydroxyglutarate => 2-Oxoglutarate. (S)-2-Hydroxyglutarate + Quinone <=> 2-Oxoglutarate + Hydroquinone (R12217, EC 1.1.5.13). Catalysed by (S)-2-hydroxyglutarate dehydrogenase: lhgO (E4K62_17245).
* Glutaryl-CoA => Crotonoyl-CoA. Glutaryl-CoA + Electron-transferring flavoprotein <=> Crotonoyl-CoA + Reduced electron-transferring flavoprotein + CO2 (R02488, EC 1.3.8.6). Catalysed by glutaryl-CoA dehydrogenase: E4K62_03970, E4K62_16800, E4K62_17320.
* Crotonoyl-CoA => (S)-3-Hydroxybutanoyl-CoA. (S)-3-Hydroxybutanoyl-CoA <=> Crotonoyl-CoA + H2O (R03026, EC 4.2.1.17). Catalysed by enoyl-CoA hydratase: E4K62_16890.
* Acetoacetyl-CoA => Acetyl-CoA. 2 Acetyl-CoA <=> CoA + Acetoacetyl-CoA (R00238, EC 2.3.1.9). Catalysed by acetyl-CoA C-acetyltransferase: E4K62_15345, E4K62_16920.
* Enzyme N6-(dihydrolipoyl)lysine => Enzyme N6-(lipoyl)lysine. Enzyme N6-(dihydrolipoyl)lysine + NAD+ <=> Enzyme N6-(lipoyl)lysine + NADH + H+ (R07618, EC 1.8.1.4). Catalysed by dihydrolipoyl dehydrogenase: lpdA (E4K62_06890), lpdA (E4K62_09060).
* 4-Trimethylammoniobutanal => 4-Trimethylammoniobutanoate. 4-Trimethylammoniobutanal + NAD+ + H2O <=> 4-Trimethylammoniobutanoate + NADH + H+ (R03283, EC 1.2.1.3). Catalysed by aldehyde dehydrogenase (NAD+): E4K62_18085.

The pathway described above: Lysine degradation - Microbacterium wangchenii
KEGG pathway mwa00310
Class: Metabolism > Amino acid metabolism
